Acarbose and validamycin biosynthesis - Acidimicrobium ferrooxidans
KEGG pathway afo00525
Organism: Acidimicrobium ferrooxidans (Prokaryotes > Bacteria > Actinomycetota > Acidimicrobium)
Genes are placed on KEGG's reference pathway by orthology. The organism may not use every step.
Only part of this genome's gene assignments is listed here.
Class: Metabolism > Biosynthesis of other secondary metabolites

Reactions
* D-Glucose 1-phosphate => dTDP-glucose. dTTP + D-Glucose 1-phosphate <=> Diphosphate + dTDP-glucose (R02328, EC 2.7.7.24). Catalysed by glucose-1-phosphate thymidylyltransferase: Afer_0733.
* dTDP-glucose => dTDP-4-oxo-6-deoxy-D-glucose. dTDP-glucose <=> dTDP-4-oxo-6-deoxy-D-glucose + H2O (R06513, EC 4.2.1.46). Catalysed by dTDP-glucose 4,6-dehydratase: Afer_0734.
